MapMan bin: Phytohormone action > gibberellin > perception and signal transduction
Species: Brassica oleracea
Database: MapMan bin assignment (PLAZA 5.0)
Identifier: 11.6.2
Parent bin: Phytohormone action > gibberellin
Child terms with annotated genes: Phytohormone action > gibberellin > perception and signal transduction > receptor protein (GID1) (4); Phytohormone action > gibberellin > perception and signal transduction > signal transducer (DELLA) (5); Phytohormone action > gibberellin > perception and signal transduction > substrate adaptor of SCF ubiquitin ligase (SLY) (4)

Phytohormone action > gibberellin > perception and signal transduction > receptor protein (GID1) (4):
- BolC8t51355H
- BolC4t24554H
- BolC6t38022H
- BolC5t34869H

Phytohormone action > gibberellin > perception and signal transduction > signal transducer (DELLA) (5):
BolC2t08328H, BolC5t35002H, BolC7t43758H, BolC9t55897H, BolC9t58804H

Phytohormone action > gibberellin > perception and signal transduction > substrate adaptor of SCF ubiquitin ligase (SLY) (4):
- BolC1t01875H
- BolC2t11687H
- BolC7t44413H
- BolC9t53392H
